Organism: Miscanthus sinensis
Source: MapMan bin assignment (PLAZA 5.0)

Genes assigned to this bin (1):
- Misin04G300200

MapMan bin: Photosynthesis > photophosphorylation > ATP synthase complex > peripheral CF1 subcomplex > subunit gamma
Identifier: 1.1.9.2.3
Parent bin: Photosynthesis > photophosphorylation > ATP synthase complex > peripheral CF1 subcomplex
